# Glycolysis / Gluconeogenesis - Bacteroides faecium
KEGG pathway bfc00010
Organism: Bacteroides faecium (Prokaryotes > Bacteria > Bacteroidota > Bacteroides)
Derived from the reference map by orthology, which does not show that the pathway is active here.
Class: Metabolism > Carbohydrate metabolism

Glycolysis (Embden-Meyerhof pathway), glucose => pyruvate (module M00001, complete in this genome)
(1) alpha-D-Glucose => alpha-D-Glucose 6-phosphate. ATP + alpha-D-Glucose <=> ADP + alpha-D-Glucose 6-phosphate (R01786, EC 2.7.1.1, 2.7.1.2). Catalysed by hexokinase: BacF7301_24245; glucokinase: BacF7301_01345, BacF7301_13555.
(2) alpha-D-Glucose 6-phosphate <=> D-Fructose 6-phosphate (R13199, EC 5.3.1.9). Catalysed by glucose-6-phosphate isomerase: BacF7301_25625.
(3) D-Fructose 6-phosphate => D-Fructose 1,6-bisphosphate. ATP + D-Fructose 6-phosphate <=> ADP + D-Fructose 1,6-bisphosphate (R00756, EC 2.7.1.11). Catalysed by 6-phosphofructokinase 1: pfkA (BacF7301_25340); ATP-dependent phosphofructokinase / diphosphate-dependent phosphofructokinase: BacF7301_06185.
(4) D-Fructose 1,6-bisphosphate <=> Glycerone phosphate + D-Glyceraldehyde 3-phosphate (R01068, EC 4.1.2.13). Catalysed by fructose-bisphosphate aldolase, class II: BacF7301_23470; fructose-bisphosphate aldolase, class I: BacF7301_23195.
(5) Glycerone phosphate <=> D-Glyceraldehyde 3-phosphate. D-Glyceraldehyde 3-phosphate <=> Glycerone phosphate (R01015, EC 5.3.1.1). Catalysed by triosephosphate isomerase (TIM): BacF7301_09345.
(6) D-Glyceraldehyde 3-phosphate <=> 3-Phospho-D-glyceroyl phosphate. D-Glyceraldehyde 3-phosphate + Orthophosphate + NAD+ <=> 3-Phospho-D-glyceroyl phosphate + NADH + H+ (R01061, EC 1.2.1.12). Catalysed by glyceraldehyde 3-phosphate dehydrogenase (phosphorylating): gap (BacF7301_11130).
(7) 3-Phospho-D-glyceroyl phosphate <=> 3-Phospho-D-glycerate. ATP + 3-Phospho-D-glycerate <=> ADP + 3-Phospho-D-glyceroyl phosphate (R01512, EC 2.7.2.3). Catalysed by phosphoglycerate kinase: BacF7301_23365.
(8) 3-Phospho-D-glycerate <=> 2-Phospho-D-glycerate. 2-Phospho-D-glycerate <=> 3-Phospho-D-glycerate (R01518, EC 5.4.2.11, 5.4.2.12). Catalysed by 2,3-bisphosphoglycerate-dependent phosphoglycerate mutase: gpmA (BacF7301_23200); 2,3-bisphosphoglycerate-independent phosphoglycerate mutase: BacF7301_06530; 2,3-bisphosphoglycerate-independent phosphoglycerate mutase: BacF7301_01035.
(9) 2-Phospho-D-glycerate <=> Phosphoenolpyruvate. 2-Phospho-D-glycerate <=> Phosphoenolpyruvate + H2O (R00658, EC 4.2.1.11). Catalysed by enolase 1/2/3: eno (BacF7301_13135).
(10) Phosphoenolpyruvate => Pyruvate. ATP + Pyruvate <=> ADP + Phosphoenolpyruvate (R00200, EC 2.7.1.40). Catalysed by pyruvate kinase: pyk (BacF7301_03325).

Gluconeogenesis, oxaloacetate => fructose-6P (module M00003, complete in this genome)
(1) Oxaloacetate => Phosphoenolpyruvate. ATP + Oxaloacetate <=> ADP + Phosphoenolpyruvate + CO2 (R00341, EC 4.1.1.49). Catalysed by phosphoenolpyruvate carboxykinase (ATP): pckA (BacF7301_02630).
(2) Phosphoenolpyruvate <=> 2-Phospho-D-glycerate. Reaction R00658 (eno), as in step 9 of module M00001.
(3) 2-Phospho-D-glycerate <=> 3-Phospho-D-glycerate. Reaction R01518 (gpmA, BacF7301_06530, BacF7301_01035), as in step 8 of module M00001.
(4) 3-Phospho-D-glycerate <=> 3-Phospho-D-glyceroyl phosphate. Reaction R01512 (BacF7301_23365), as in step 7 of module M00001.
(5) 3-Phospho-D-glyceroyl phosphate <=> D-Glyceraldehyde 3-phosphate. Reaction R01061 (gap), as in step 6 of module M00001.
(6) D-Glyceraldehyde 3-phosphate <=> Glycerone phosphate. Reaction R01015 (BacF7301_09345), as in step 5 of module M00001.
(7) Glycerone phosphate + D-Glyceraldehyde 3-phosphate <=> D-Fructose 1,6-bisphosphate. Reaction R01068 (BacF7301_23470, BacF7301_23195), as in step 4 of module M00001.
(8) D-Fructose 1,6-bisphosphate => D-Fructose 6-phosphate. D-Fructose 1,6-bisphosphate + H2O <=> D-Fructose 6-phosphate + Orthophosphate (R00762, EC 3.1.3.11). Catalysed by fructose-1,6-bisphosphatase III: BacF7301_16630.

Further reactions
  Pyruvate <=> Acetyl-CoA. 2 Reduced ferredoxin + Acetyl-CoA + CO2 + 2 H+ <=> 2 Oxidized ferredoxin + Pyruvate + CoA (R01196, EC 1.2.7.1, 1.2.7.11). Catalysed by 2-oxoglutarate/2-oxoacid ferredoxin oxidoreductase subunit alpha: BacF7301_03170, BacF7301_15380; 2-oxoglutarate/2-oxoacid ferredoxin oxidoreductase subunit beta: BacF7301_03175, BacF7301_15370; pyruvate-ferredoxin/flavodoxin oxidoreductase: nifJ (BacF7301_23620).
  Enzyme N6-(dihydrolipoyl)lysine <=> Enzyme N6-(lipoyl)lysine. Enzyme N6-(dihydrolipoyl)lysine + NAD+ <=> Enzyme N6-(lipoyl)lysine + NADH + H+ (R07618, EC 1.8.1.4). Catalysed by dihydrolipoyl dehydrogenase: lpdA (BacF7301_05025), lpdA (BacF7301_15230).
  alpha-D-Glucose <=> beta-D-Glucose (R01602, EC 5.1.3.3). Catalysed by aldose 1-epimerase: BacF7301_06770, BacF7301_15535, BacF7301_15590.
  beta-D-Glucose => beta-D-Glucose 6-phosphate. ATP + beta-D-Glucose <=> ADP + beta-D-Glucose 6-phosphate (R01600, EC 2.7.1.1, 2.7.1.2). Catalysed by hexokinase: BacF7301_24245; glucokinase: BacF7301_01345, BacF7301_13555.
  alpha-D-Glucose 6-phosphate <=> beta-D-Glucose 6-phosphate (R02739, EC 5.3.1.9). Catalysed by glucose-6-phosphate isomerase: BacF7301_25625.
  alpha-D-Glucose 6-phosphate <=> beta-D-Fructose 6-phosphate (R02740, EC 5.3.1.9). Catalysed by glucose-6-phosphate isomerase: BacF7301_25625.
  D-Fructose 6-phosphate <=> D-Fructose 1,6-bisphosphate. Diphosphate + D-Fructose 6-phosphate <=> Orthophosphate + D-Fructose 1,6-bisphosphate (R00764, EC 2.7.1.90). Catalysed by diphosphate-dependent phosphofructokinase: BacF7301_15220; ATP-dependent phosphofructokinase / diphosphate-dependent phosphofructokinase: BacF7301_06185.
  Pyruvate <=> Phosphoenolpyruvate. ATP + Pyruvate + Orthophosphate <=> AMP + Phosphoenolpyruvate + Diphosphate (R00206, EC 2.7.9.1). Catalysed by pyruvate, orthophosphate dikinase: BacF7301_19700.
  Acetate => Acetyl-CoA. ATP + Acetate + CoA <=> AMP + Diphosphate + Acetyl-CoA (R00235, EC 6.2.1.1). Catalysed by acetyl-CoA synthetase: BacF7301_07400.
  D-Glucose 1-phosphate => alpha-D-Glucose. D-Glucose 1-phosphate + H2O <=> alpha-D-Glucose + Orthophosphate (R00947, EC 3.1.3.10). Catalysed by glucose-1-phosphatase: BacF7301_01645.
  D-Glucose 1-phosphate <=> alpha-D-Glucose 6-phosphate (R00959, EC 5.4.2.2). Catalysed by phosphoglucomutase: BacF7301_22730.

Modules complete in this genome
  Glycolysis, core module involving three-carbon compounds (M00002)
  Gluconeogenesis, oxaloacetate => fructose-6P (M00003)
  Glycolysis (Embden-Meyerhof pathway), glucose => pyruvate (M00001)
  Pyruvate oxidation, pyruvate => acetyl-CoA (M00307)
